Organism: Bucco capensis. Proteins placed by automatic annotation (unreviewed entries).

Sub-pathway: dUMP from dCTP (dUTP route)
Step 2 of 2: dUTP diphosphatase (EC 3.6.1.23). Genes: Dut (BUCCAP_R04590, A0A7K9I592)
  dUTP + H2O = dUMP + diphosphate + H(+) [RHEA:10248]

Pathway: dUMP biosynthesis (pyrimidine metabolism) in Bucco capensis.
